Ubiquinone and other terpenoid-quinone biosynthesis in Elizabethkingia miricola
Subsystem of 172045.13 (emmamglass/ProbioticsAndWomensHealth), a genome-scale metabolic model of Elizabethkingia miricola. It holds 25 reactions and 38 genes.
The model file names no subsystems; reactions are grouped by the subsystem or pathway that their identifiers have in BiGG, VMH, KEGG or MetaCyc, so a group may be only a fragment of its pathway.
The model names genes by KEGG entries, such as elz:FCS00_15235. These are probably homologs, not this organism's own genes.

1. Menf (rxn19940_c), EC 5.4.4.2, 5.4.99.6
   Chorismate <=> Isochorismate  (cytosol)
   Genes: elz:FCS00_15235

2. Sephchc Synthase (rxn17648_c), EC 2.2.1.9
   2-Oxoglutarate + H+ + Isochorismate => CO2 + 2-Succinyl-5-enolpyruvyl-6-hydroxy-3-cyclohexene-1-carboxylate  (cytosol)
   Genes: egm:AYC65_17255

3. 5-Enolpyruvoyl-6-Hydroxy-2-Succinylcyclohex-3-Ene-1-Carboxylate Pyruvate-Lyase [(1R,6R)-6-Hydroxy-2-Succinylcyclohexa-2,4-Diene-1-Carboxylate-Forming] (rxn25492_c), EC 4.2.99.20
   2-Succinyl-5-enolpyruvyl-6-hydroxy-3-cyclohexene-1-carboxylate => SHCHC + Pyruvate  (cytosol)
   Genes: sure:SporoP32a_04060 or ego:BBD34_10760 or lin:lin1782 or npu:Npun_R0088

4. (1R,6R)-6-hydroxy-2-succinylcyclohexa-2,4-diene-1-carboxylate hydrolyase (2-succinylbenzoate-forming) (rxn20471_c), EC 4.2.1.113
   SHCHC => Succinylbenzoate + H2O  (cytosol)
   Genes: ccm:Ccan_10390

5. O-Succinylbenzoate:CoA ligase (AMP-forming) (rxn02831_c), EC 6.2.1.26
   Succinylbenzoate + ATP + CoA => Succinylbenzoyl-CoA + PPi + AMP + H+  (cytosol)
   Genes: elz:FCS00_08095

6. Naphthoate Synthase (rxn32673_c), EC 4.1.3.36
   Succinylbenzoyl-CoA + H+ <=> H2O + 1,4-Dihydroxy-2-naphthoyl-CoA  (cytosol)
   Genes: elb:VO54_00080

7. 1,4-dihydroxy-2-naphthoyl-CoA hydrolase (rxn25494_c), EC 3.1.2.28
   1,4-Dihydroxy-2-naphthoyl-CoA + H2O => 1-4-Dihydroxy-2-naphthoate + CoA + H+  (cytosol)
   Genes: rid:RIdsm_02870 or elb:VO54_03444

8. rxn04673 (rxn04673_c), EC 2.5.1.-
   Phytyl diphosphate + 1-4-Dihydroxy-2-naphthoate => Demethylphylloquinone + CO2 + PPi + 2 H+  (cytosol)
   Genes: egm:AYC65_04840

9. rxn04674 (rxn04674_c), EC 2.1.1.163
   S-Adenosyl-L-methionine + Demethylphylloquinone => Vitamin K1 + S-Adenosyl-homocysteine + H+  (cytosol)
   Genes: hvo:HVO_0309 or gim:F1728_08735 or agv:OJF2_33060 or elb:VO54_01155

10. R05614 (rxn32357_c), EC 2.1.1.64
   2-Octaprenyl-3-methyl-5-hydroxy-6-methoxy-1,4-benzoquinone + S-Adenosyl-L-methionine <=> Ubiquinone-8 + S-Adenosyl-homocysteine + 3 H+  (cytosol)
   Genes: atm:ANT_31470 or afq:AFA_12015 or fbr:FBFL15_1035 or abao:BEQ56_10890 or peg:E5R92_03365 or chel:AL346_11035

11. S-Adenosyl-L-Methionine:3-(All-Trans-Octaprenyl)Benzene-1,2-Diol 2-O-Methyltransferase (rxn03395_c), EC 2.1.1.222
   2-Octaprenyl-6-hydroxyphenol + S-Adenosyl-L-methionine <=> 2-Octaprenyl-6-methoxyphenol + S-Adenosyl-homocysteine + H+  (cytosol)
   Genes: atm:ANT_31470 or afq:AFA_12015 or fbr:FBFL15_1035 or abao:BEQ56_10890 or peg:E5R92_03365 or chel:AL346_11035

12. S-Adenosyl-L-Methionine:3-Polyprenylcatechol 1-O-Methyltransferase; (rxn33220_c), EC 2.1.1.-, 2.1.1.222
   3-Polyprenylcatechol + S-Adenosyl-L-methionine <=> 2-Polyprenyl-6-methoxyphenol + S-Adenosyl-homocysteine + H+  (cytosol)
   Genes: atm:ANT_31470 or afq:AFA_12015 or fbr:FBFL15_1035 or abao:BEQ56_10890 or peg:E5R92_03365 or chel:AL346_11035

13. R08781 (rxn15785_c), EC 2.1.1.114, 2.1.1.64
   2-Polyprenyl-3-methyl-5-hydroxy-6-methoxy-1,4-benzoquinone + S-Adenosyl-L-methionine <=> S-Adenosyl-homocysteine + Q  (cytosol)
   Genes: atm:ANT_31470 or afq:AFA_12015 or fbr:FBFL15_1035 or abao:BEQ56_10890 or peg:E5R92_03365 or chel:AL346_11035

14. R08774 (rxn15783_c), EC 2.1.1.201
   2-Polyprenyl-6-methoxy-1,4-benzoquinone + S-Adenosyl-L-methionine <=> 2-Polyprenyl-3-methyl-6-methoxy-1,4-benzoquinone + S-Adenosyl-homocysteine + H+  (cytosol)
   Genes: hvo:HVO_0309 or gim:F1728_08735 or agv:OJF2_33060 or elb:VO54_01155

15. S-Adenosyl-L-Methione:Demethylmenaquinone Methyltransferase (rxn06831_c), EC 2.1.1.163
   S-Adenosyl-L-methionine + 2dmmq7 <=> S-Adenosyl-homocysteine + H+ + mql7  (cytosol)
   Genes: hvo:HVO_0309 or gim:F1728_08735 or agv:OJF2_33060 or elb:VO54_01155

16. S-adenosyl-L-methione:demethylmenaquinol methyltransferase (rxn16584_c), EC 2.1.1.163
   Demethylmenaquinol + S-Adenosyl-L-methionine <=> S-Adenosyl-homocysteine + H+ + Menaquinol  (cytosol)
   Genes: hvo:HVO_0309 or gim:F1728_08735 or agv:OJF2_33060 or elb:VO54_01155

17. Nadh:Menaquinone Oxidoreductase (rxn11156_c), EC 1.6.5.2
   mql7 + NADH + H+ <=> Menaquinol + NAD  (cytosol)
   Genes: elz:FCS00_01890 or pact:CA264_10595 or elz:FCS00_07525 or cpas:Clopa_4724 or sro:Sros_2210 or bcz:BCE33L3128 or dat:HRM2_16600

18. Tyrosine Transaminase (rxn37937_c), EC 2.6.1.1, 2.6.1.5, 2.6.1.57
   L-Tyrosine + 2-Oxoglutarate <=> L-Glutamate + p-hydroxyphenylpyruvate  (cytosol)
   Genes: elz:FCS00_19790 or elz:FCS00_03720 or een:BBD30_03785 or ego:BBD34_02240

19. 4-Hydroxyphenylpyruvate-Dioxygenase-Rxn.E (rxn37995_c), EC 1.13.11.27
   p-hydroxyphenylpyruvate + O2 => CO2 + Homogentisate  (cytosol)
   Genes: ctak:4412677_02123 or elz:FCS00_04050

20. rxn03397_c, EC 2.1.1.201
   2-Octaprenyl-6-methoxy-1,4-benzoquinone + S-Adenosyl-L-methionine => 2-Octaprenyl-3-methyl-6-methoxy-1,4-benzoquinone + S-Adenosyl-homocysteine + H+  (cytosol)
   Genes: hvo:HVO_0309 or gim:F1728_08735 or agv:OJF2_33060 or elb:VO54_01155

21. RXN-2562 (rxn23800_c), EC 2.1.1.95
   delta-Tocopherol + S-Adenosyl-L-methionine => beta-Tocopherol + S-Adenosyl-homocysteine + H+  (cytosol)
   Genes: cyn:Cyan7425_3207

22. S-adenosyl-L-methionine:gamma-tocopherol 5-O-methyltransferase (rxn27334_c), EC 2.1.1.95
   gamma-Tocopherol + S-Adenosyl-L-methionine => Vitamin E + S-Adenosyl-homocysteine + H+  (cytosol)
   Genes: cyn:Cyan7425_3207

23. 4-Hydroxybenzoyl-CoA hydrolase (rxn00965_c), EC 3.1.2.23
   4-Hydroxybenzoyl-CoA + H2O => 4-Hydroxybenzoate + CoA + H+  (cytosol)
   Genes: csa:Csal_1849

24. All-Trans-Octaprenyl-Diphosphate:4-Hydroxybenzoate 3-Octaprenyltransferase (rxn03893_c), EC 2.5.1.-, 2.5.1.39
   4-Hydroxybenzoate + Farnesylfarnesylgeraniol => 3-Octaprenyl-4-hydroxybenzoate + PPi + H+  (cytosol)
   Genes: rbe:RBE_0407

25. Polyisopentenylpyrolinate:4-hydroxybenzoate nonaprenyltransferase (rxn11643_c), EC 2.5.1.-, 2.5.1.39
   Polyprenyl diphosphate + 4-Hydroxybenzoate <=> 4-Hydroxy-3-polyprenylbenzoate + PPi + H+  (cytosol)
   Genes: rbe:RBE_0407